Exchange/demand reaction in Bacteroides luti DSM 26991
Subsystem of AGORA2 Bacteroides luti DSM 26991, a genome-scale metabolic model of Bacteroides luti DSM 26991, version 2.01. It holds 99 reactions and 98 genes.

1. Demand for ATP, Cytosolic (DM_atp_c_)
   ATP + H2O → ADP + H+ + phosphate  (cytosol)

2. DNA replication (dreplication)
   → DNA replication  (cytosol)
   Genes: BUC21_RS00705 and BUC21_RS09325 and (BUC21_RS11245 or BUC21_RS08175) and BUC21_RS07320 and unknown genes and BUC21_RS00665 and BUC21_RS05750 and BUC21_RS06005 and BUC21_RS14865 and BUC21_RS02765 and BUC21_RS14475 and BUC21_RS10600 and BUC21_RS00810 and BUC21_RS06900 and BUC21_RS13660 and unknown gene and BUC21_RS00730 and unknown genes and BUC21_RS04360 and unknown gene

3. Protein biosynthesis (pbiosynthesis)
   → Protein biosynthesis  (cytosol)
   Genes: BUC21_RS04825 and BUC21_RS04835 and BUC21_RS11340 and BUC21_RS12650 and BUC21_RS11275 and BUC21_RS13265 and BUC21_RS09470 and BUC21_RS13865 and BUC21_RS10390 and BUC21_RS11230 and BUC21_RS11210 and BUC21_RS11285 and BUC21_RS11420 and BUC21_RS00990 and BUC21_RS11295 and BUC21_RS11140 and BUC21_RS14370 and BUC21_RS11350 and BUC21_RS11315 and BUC21_RS14020 and BUC21_RS06230 and BUC21_RS06670 and BUC21_RS01075 and unknown genes and BUC21_RS11330 and BUC21_RS11290 and BUC21_RS13610 and BUC21_RS11365 and unknown gene and BUC21_RS11400 and BUC21_RS05745 and BUC21_RS11310 and BUC21_RS04830 and BUC21_RS11150 and unknown gene and BUC21_RS00065 and BUC21_RS11325 and BUC21_RS05640 and BUC21_RS04275 and BUC21_RS16120 and BUC21_RS16135 and BUC21_RS13860 and BUC21_RS10700 and BUC21_RS11335 and BUC21_RS16130 and BUC21_RS11410 and BUC21_RS07325 and BUC21_RS11305 and BUC21_RS11265 and BUC21_RS11300 and BUC21_RS15205 and BUC21_RS11370 and BUC21_RS11355 and BUC21_RS11375 and BUC21_RS11405 and BUC21_RS13255 and unknown gene and BUC21_RS11360 and BUC21_RS11320 and BUC21_RS11260 and BUC21_RS13870 and BUC21_RS13875 and BUC21_RS11280 and BUC21_RS13920 and BUC21_RS11145 and BUC21_RS07865 and BUC21_RS00575 and BUC21_RS11345 and BUC21_RS06430 and BUC21_RS12015 and (BUC21_RS04625 or BUC21_RS03910) and BUC21_RS14340 and BUC21_RS11395 and BUC21_RS00570 and BUC21_RS13260

4. RNA transcription (rtranscription)
   → RNA transcription  (cytosol)
   Genes: BUC21_RS10000 and unknown gene and BUC21_RS00710 and BUC21_RS06215 and unknown genes and BUC21_RS11130 and BUC21_RS07210 and BUC21_RS11415 and unknown gene and BUC21_RS12185 and BUC21_RS11135 and BUC21_RS06920

Boundary reactions, cytosol, leaves the system: 4-Hydroxy-benzyl alcohol; 5-deoxyribose.

Boundary reactions, extracellular space, both ways: meso-2,6-Diaminoheptanedioate; Acetate; Adenosine; Adenosylcobalamin; L-arabinose; Arabinotriose; L-arginine; calcium(2+); Cob(I)alamin; Cob(II)alamin; Cadmium; cellobiose; Cellulose, chain length 500 glc_D assumed, DOI: 10.1002/anie.200460587; Citrate; Chloride; Carbon dioxide; Co2+; Cu2+; Cytidine; 2-deoxyadenosine; Deoxycytidine; Deoxyguanosine; Deoxyinosine; Deoxyuridine; Fe2+; Fe3+; Formate; D-Fructose; Fumarate; D-Galacturonate; glycolaldehyde; D-glucose; D-glucuronate; Guanosine; proton; Hydrogen; Water; Hg2+; Hypoxanthine; Indole; Inosine; Isobutyrate, 2-Methylpropanoate; Isocaproate; Isovalerate, 3-Methylbutanoate; potassium; D-lactate; L-lactate; L-leucine; L-lysine; Maltose; Maltohexaose; maltotriose; D-Mannose; D-Methionine; L-methionine; L-methionine-R-sulfoxide; L-Methionine Sulfoxide; magnesium; Mn2+; Sodium; Nicotinate; Ammonium; O2; octadecanoate (n-C18:0); Lead; Protoheme; hydrogenphosphate; Propionate; Diphosphate; Putrescine; Raffinose; L-Rhamnose; L-serine; Siroheme; sulfate; Spermidine; starch, structure 1 (1,6-{7[1,4-Glc], 4[1,4-Glc]}); starch, structure 2 (1,6-{2[1,4-Glc], [1,4-Glc]}); Stachyose; Succinate; Sucrose; L-threonine; Thymidine; Trehalose; tetradecanoate (n-C14:0); uracil; Uridine; L-valine; Xanthine; aldehydo-D-xylose; Oat spelt xylan; Zinc.

Boundary reactions, cytosol, both ways: Produced biomass.

Genes: BUC21_RS00705, BUC21_RS09325, BUC21_RS11245, BUC21_RS08175, BUC21_RS07320, BUC21_RS00665, BUC21_RS05750, BUC21_RS06005, BUC21_RS14865, BUC21_RS02765, BUC21_RS14475, BUC21_RS10600, BUC21_RS00810, BUC21_RS06900, BUC21_RS13660, BUC21_RS00730, BUC21_RS04360, BUC21_RS04825, BUC21_RS04835, BUC21_RS11340, BUC21_RS12650, BUC21_RS11275, BUC21_RS13265, BUC21_RS09470, BUC21_RS13865, BUC21_RS10390, BUC21_RS11230, BUC21_RS11210, BUC21_RS11285, BUC21_RS11420, BUC21_RS00990, BUC21_RS11295, BUC21_RS11140, BUC21_RS14370, BUC21_RS11350, BUC21_RS11315, BUC21_RS14020, BUC21_RS06230, BUC21_RS06670, BUC21_RS01075, BUC21_RS11330, BUC21_RS11290, BUC21_RS13610, BUC21_RS11365, BUC21_RS11400, BUC21_RS05745, BUC21_RS11310, BUC21_RS04830, BUC21_RS11150, BUC21_RS00065, BUC21_RS11325, BUC21_RS05640, BUC21_RS04275, BUC21_RS16120, BUC21_RS16135, BUC21_RS13860, BUC21_RS10700, BUC21_RS11335, BUC21_RS16130, BUC21_RS11410, BUC21_RS07325, BUC21_RS11305, BUC21_RS11265, BUC21_RS11300, BUC21_RS15205, BUC21_RS11370, BUC21_RS11355, BUC21_RS11375, BUC21_RS11405, BUC21_RS13255, BUC21_RS11360, BUC21_RS11320, BUC21_RS11260, BUC21_RS13870, BUC21_RS13875, BUC21_RS11280, BUC21_RS13920, BUC21_RS11145, BUC21_RS07865, BUC21_RS00575, BUC21_RS11345, BUC21_RS06430, BUC21_RS12015, BUC21_RS04625, BUC21_RS03910, BUC21_RS14340, BUC21_RS11395, BUC21_RS00570, BUC21_RS13260, BUC21_RS10000, BUC21_RS00710, BUC21_RS06215, BUC21_RS11130, BUC21_RS07210, BUC21_RS11415, BUC21_RS12185, BUC21_RS11135, BUC21_RS06920